# RNA biosynthesis > transcriptional regulation > NF-Y transcription factor complex > component NF-YB

Organism: Zea mays
Source: MapMan bin assignment (MapMan store resource 537)

Genes assigned to this bin (19):
- LOC100273424 (CAAT box binding protein 1)
- LOC100278921 (uncharacterized LOC100278921)
- LOC100281247 (uncharacterized LOC100281247)
- LOC100281337 (uncharacterized LOC100281337)
- LOC100285917 (uncharacterized LOC100285917)
- LOC100304371 (uncharacterized LOC100304371)
- LOC101027253 (uncharacterized LOC101027253)
- LOC103627669 (nuclear transcription factor Y subunit B-1)
- LOC103632093 (nuclear transcription factor Y subunit B-4)
- LOC103647828 (nuclear transcription factor Y subunit B-10)
- LOC103648324 (nuclear transcription factor Y subunit B-4-like)
- LOC103650792 (nuclear transcription factor Y subunit B-1)
- LOC103653048 (nuclear transcription factor Y subunit B-11)
- LOC103654015 (nuclear transcription factor Y subunit B-2)
- LOC109941577 (nuclear transcription factor Y subunit B-1)
- LOC109941795 (nuclear transcription factor Y subunit B-4)
- LOC542390 (CAAT-box DNA binding protein subunit B (NF-YB))
- LOC542498 (leafy cotyledon)
- Zm00001d039957

Identifier: 15.5.49.2
Parent bin: RNA biosynthesis > transcriptional regulation > NF-Y transcription factor complex
